# ORGLA12G0012300 targets

Organism: Oryza glaberrima
Source: PlantRegMap
Method: promoter motif matches that lie in conserved elements or pass the FunTFBS conservation filter

Targets with a functional binding site (FunTFBS) (42):
EPlOGLG00000001922, EPlOGLG00000004631, EPlOGLG00000005733, EPlOGLG00000008657, EPlOGLG00000009266, EPlOGLG00000024206, EPlOGLG00000024727, EPlOGLG00000028245, EPlOGLG00000028444, EPlOGLG00000029305, EPlOGLG00000031760, EPlOGLG00000037507, EPlOGLG00000039666, ORGLA01G0061800, ORGLA01G0086300, ORGLA01G0357800, ORGLA02G0103800, ORGLA02G0103900, ORGLA02G0283400, ORGLA03G0059400, ORGLA03G0097200, ORGLA03G0104800, ORGLA03G0173600, ORGLA03G0236500, ORGLA03G0305400,
ORGLA04G0081500, ORGLA04G0129900, ORGLA05G0007600, ORGLA05G0043700, ORGLA05G0043800, ORGLA05G0107900, ORGLA06G0089600, ORGLA06G0211800, ORGLA07G0002300, ORGLA07G0031100, ORGLA07G0065400, ORGLA07G0247300, ORGLA10G0088900, ORGLA11G0041700, ORGLA11G0150200, ORGLA11G0177200, ORGLA12G0159500

Targets with a motif in a conserved element (316):
ORGLA03G0054900, ORGLA07G0100600, ORGLA06G0051400, ORGLA06G0050800, EPlOGLG00000029700, ORGLA09G0102400, ORGLA01G0326500, ORGLA03G0251600, ORGLA02G0205700, EPlOGLG00000023596, EPlOGLG00000032376, ORGLA03G0217700, EPlOGLG00000004480, EPlOGLG00000002573, ORGLA06G0063000, EPlOGLG00000027515, ORGLA04G0193200, EPlOGLG00000013896, ORGLA03G0339400, EPlOGLG00000011766, ORGLA01G0347100, EPlOGLG00000034833, EPlOGLG00000027411, EPlOGLG00000025020, ORGLA04G0255900,
ORGLA01G0385100, ORGLA09G0048200, EPlOGLG00000033182, ORGLA08G0028500, ORGLA11G0060700, ORGLA04G0239400, EPlOGLG00000020829, ORGLA03G0199500, EPlOGLG00000038802, EPlOGLG00000025612, ORGLA01G0347500, EPlOGLG00000027509, ORGLA08G0030200, EPlOGLG00000027220, EPlOGLG00000016938, EPlOGLG00000005631, EPlOGLG00000026657, ORGLA01G0330700, ORGLA02G0159100, EPlOGLG00000025723, ORGLA12G0106700, ORGLA04G0152500, ORGLA03G0322500, EPlOGLG00000029297, EPlOGLG00000029260,
EPlOGLG00000026927, EPlOGLG00000022899, ORGLA02G0027000, ORGLA01G0281300, ORGLA01G0325500, rpl20, ORGLA01G0224800, EPlOGLG00000029529, EPlOGLG00000025396, EPlOGLG00000029241, EPlOGLG00000023091, ORGLA02G0199500, EPlOGLG00000033032, EPlOGLG00000039416, ORGLA01G0107000, ORGLA08G0219100, ORGLA05G0098000, ORGLA01G0278000, EPlOGLG00000030599, ORGLA09G0054000, ORGLA01G0280900, ORGLA02G0269200, EPlOGLG00000026122, EPlOGLG00000001465, ORGLA03G0362400,
ORGLA03G0302500, ORGLA12G0065600, EPlOGLG00000017970, EPlOGLG00000013179, EPlOGLG00000025172, EPlOGLG00000014539, ORGLA01G0337000, ORGLA08G0000600, EPlOGLG00000018533, ORGLA07G0187400, ORGLA05G0029700, ORGLA06G0210200, ORGLA08G0137300, EPlOGLG00000008340, EPlOGLG00000026156, EPlOGLG00000015625, EPlOGLG00000014133, ORGLA07G0040600, EPlOGLG00000014635, ORGLA11G0070300, ORGLA02G0260500, ORGLA09G0106100, ORGLA03G0121200, EPlOGLG00000019498, ORGLA02G0214400,
EPlOGLG00000029438, ORGLA12G0097700, ORGLA03G0186900, ORGLA03G0365400, EPlOGLG00000031244, ORGLA05G0059000, ORGLA02G0156400, ORGLA05G0237700, ORGLA01G0221500, EPlOGLG00000036514, ORGLA12G0010000, EPlOGLG00000026998, EPlOGLG00000003137, EPlOGLG00000036504, EPlOGLG00000021382, ORGLA03G0127600, EPlOGLG00000036510, EPlOGLG00000015858, EPlOGLG00000001498, ORGLA04G0103500, ORGLA12G0155900, ORGLA01G0335400, EPlOGLG00000037033, EPlOGLG00000014945, ORGLA01G0315700,
ORGLA05G0023000, EPlOGLG00000003986, EPlOGLG00000010525, ORGLA03G0320200, EPlOGLG00000017613, EPlOGLG00000018453, ORGLA03G0005700, ORGLA01G0055100, ORGLA02G0024400, ORGLA05G0040600, EPlOGLG00000019936, ORGLA06G0211200, ORGLA05G0139800, ORGLA02G0306100, ORGLA08G0080800, ORGLA07G0065000, ORGLA01G0049000, ORGLA02G0259400, ORGLA08G0147000, EPlOGLG00000036503, ORGLA09G0163700, ORGLA03G0316800, EPlOGLG00000031278, ORGLA05G0144900, ORGLA07G0021200,
EPlOGLG00000018933, EPlOGLG00000027893, EPlOGLG00000020658, ORGLA02G0025700, ORGLA09G0113200, ORGLA09G0080800, EPlOGLG00000038554, ORGLA05G0180000, EPlOGLG00000003730, ORGLA06G0219200, EPlOGLG00000020563, ORGLA05G0026600, ORGLA03G0327600, ORGLA01G0015600, EPlOGLG00000024777, ORGLA10G0147600, ORGLA11G0091900, ORGLA02G0244300, EPlOGLG00000023104, ORGLA03G0185900, EPlOGLG00000019925, ORGLA04G0235500, EPlOGLG00000019647, ORGLA02G0027800, EPlOGLG00000010286,
ORGLA09G0134600, ORGLA04G0221900, EPlOGLG00000027818, ORGLA07G0128800, ORGLA01G0116500, EPlOGLG00000019650, ORGLA01G0031900, EPlOGLG00000012870, EPlOGLG00000007049, EPlOGLG00000036230, EPlOGLG00000027230, EPlOGLG00000040830, ORGLA07G0161800, EPlOGLG00000039231, ORGLA04G0086300, EPlOGLG00000038762, EPlOGLG00000015787, ORGLA03G0314400, ORGLA05G0234900, ORGLA11G0034400, EPlOGLG00000006367, EPlOGLG00000007932, EPlOGLG00000026280, ORGLA11G0000800, ORGLA03G0173500,
ORGLA08G0205600, ORGLA02G0316500, ORGLA02G0246500, EPlOGLG00000020185, ORGLA06G0292900, EPlOGLG00000021818, ORGLA06G0226700, ORGLA11G0142800, EPlOGLG00000033165, EPlOGLG00000036489, EPlOGLG00000027944, ORGLA01G0033400, ORGLA05G0025500, ORGLA08G0133500, EPlOGLG00000022723, EPlOGLG00000006727, EPlOGLG00000035744, ORGLA01G0033500, ORGLA07G0137600, ORGLA05G0193100, ORGLA05G0011800, ORGLA08G0132600, EPlOGLG00000023576, ORGLA03G0089600, EPlOGLG00000008116,
EPlOGLG00000021474, EPlOGLG00000025468, EPlOGLG00000032228, ORGLA01G0024500, EPlOGLG00000024934, EPlOGLG00000019066, ORGLA06G0286500, EPlOGLG00000005178, ORGLA06G0046600, ORGLA07G0252900, ORGLA05G0203500, ORGLA05G0094400, EPlOGLG00000018983, EPlOGLG00000018315, ORGLA08G0064600, ORGLA06G0070900, ORGLA08G0016700, ORGLA09G0002100, ORGLA10G0084200, EPlOGLG00000017548, ORGLA02G0263300, ORGLA01G0254300, EPlOGLG00000015068, ORGLA07G0260600, ORGLA09G0040800,
EPlOGLG00000019985, ORGLA02G0014400, ORGLA04G0146000, EPlOGLG00000036507, EPlOGLG00000030100, ORGLA06G0174400, ORGLA04G0188000, EPlOGLG00000030662, ORGLA03G0288600, EPlOGLG00000021175, EPlOGLG00000029053, ORGLA12G0098700, EPlOGLG00000028171, EPlOGLG00000027654, ORGLA12G0076500, ORGLA07G0254600, ORGLA02G0214300, EPlOGLG00000023497, ORGLA12G0097000, ORGLA12G0075800, ORGLA05G0029400, EPlOGLG00000008670, EPlOGLG00000031409, EPlOGLG00000005134, ORGLA09G0133900,
ORGLA12G0083300, ORGLA09G0095700, EPlOGLG00000036493, EPlOGLG00000023595, ORGLA09G0099200, EPlOGLG00000008721, EPlOGLG00000022738, EPlOGLG00000005041, EPlOGLG00000005364, ORGLA06G0040000, ORGLA02G0063600, ORGLA01G0292800, ORGLA01G0336600, ORGLA01G0002300, EPlOGLG00000024010, ORGLA09G0177500, ORGLA07G0163900, ORGLA02G0240100, ORGLA01G0307600, EPlOGLG00000006883, ORGLA01G0225900, ORGLA08G0117900, ORGLA03G0124000, ORGLA02G0042700, EPlOGLG00000037032,
EPlOGLG00000012763, EPlOGLG00000019369, ORGLA05G0193500, ORGLA02G0193200, ORGLA01G0344300, ORGLA03G0319000, EPlOGLG00000016633, ORGLA10G0132200, EPlOGLG00000033915, ORGLA09G0006100, ORGLA08G0159100, ORGLA02G0054500, ORGLA10G0046400, ORGLA06G0153300, ORGLA02G0041300, ORGLA06G0023000
